2-deoxy-D-ribose 1-phosphate degradation in Loxodonta africana

Class: Carbohydrate degradation. Proteins placed by automatic annotation (unreviewed entries).

Sub-pathway: D-glyceraldehyde 3-phosphate and acetaldehyde from 2-deoxy-alpha-D-ribose 1-phosphate
Step 2 of 2: deoxyribose-phosphate aldolase (EC 4.1.2.4). Genes: ENSLAFG00000014868.4 (G3TE13)
  2-deoxy-D-ribose 5-phosphate = D-glyceraldehyde 3-phosphate + acetaldehyde [RHEA:12821]
